# PFN1
Organism: Homo sapiens
Evidence: text mining, prediction, high-throughput screens or automatic expansion of pathway diagrams; not curated as such by hand
Identifier: P07737
Protein name: Profilin-1

Text-mined or predicted regulation:
1. F2 (Prothrombin) acts on PFN1 [Sparser; PMID 23000962]
2. VEGFA (Vascular endothelial growth factor A, long form) acts on PFN1 [REACH, Sparser; PMID 23000962]
3. Transcription factors without a cited paper, each regulates transcription of PFN1: BCL3, BCLAF1, BRCA1, NFKB1, POU2F2, ZBTB33 [ENCODE-proximal]; E2F1, ELK1, GABPA, SMAD5 [ReMap, DoRothEA confidence D]; ETS1 [PAZAR, ReMap, DoRothEA confidence B]
4. Phosphorylation at Tyr129 by VEGFA [REACH, Sparser; PMID 23000962]
5. Phosphorylation at Ser138 by RHOA [REACH, Sparser; PMID 22479341, 27228149]; F2 [Sparser; PMID 23000962]